Malonyl-CoA biosynthesis in Streptomyces cyaneochromogenes

Class: Lipid metabolism. Proteins placed by automatic annotation (unreviewed entries).

Sub-pathway: malonyl-CoA from acetyl-CoA
Step 1 of 1: acetyl-CoA carboxytransferase (EC 2.1.3.15). Genes: EJ357_14485 (A0A3S9M5R6)
  N(6)-carboxybiotinyl-L-lysyl-[protein] + acetyl-CoA = N(6)-biotinyl-L-lysyl-[protein] + malonyl-CoA [RHEA:54728]

Not placed at a step:
Other members. Genes: EJ357_42435 (A0A3Q9F030)
